Tyrosine metabolism - Staphylococcus felis
KEGG pathway sfq00350
Organism: Staphylococcus felis (Prokaryotes > Bacteria > Bacilli > Staphylococcus)
Derived from the reference map by orthology, which does not show that the pathway is active here.
Only part of this genome's gene assignments is listed here.
Class: Metabolism > Amino acid metabolism

## Reactions
  L-Tyrosine <=> 3-(4-Hydroxyphenyl)pyruvate. L-Tyrosine + 2-Oxoglutarate <=> 3-(4-Hydroxyphenyl)pyruvate + L-Glutamate (R00734, EC 2.6.1.9). Catalysed by histidinol-phosphate aminotransferase: hisC (C7J90_01120), C7J90_04335.
  Homogentisate => 4-Maleylacetoacetate. Homogentisate + Oxygen <=> 4-Maleylacetoacetate (R02519, EC 1.13.11.5). Catalysed by homogentisate 1,2-dioxygenase: C7J90_05230.
  4-Fumarylacetoacetate => Acetoacetate + Fumarate. Acetoacetate + Fumarate <=> 4-Fumarylacetoacetate + H2O (R01364, EC 3.7.1.2). Catalysed by fumarylacetoacetase: fahA (C7J90_05225).
  Succinate semialdehyde => Succinate. Succinate semialdehyde + NAD+ + H2O <=> Succinate + NADH + H+ (R00713, EC 1.2.1.16). Catalysed by succinate-semialdehyde dehydrogenase / glutarate-semialdehyde dehydrogenase: C7J90_04405.
  Succinate semialdehyde => Succinate. Succinate semialdehyde + NADP+ + H2O <=> Succinate + NADPH + H+ (R00714, EC 1.2.1.16, 1.2.1.79). Catalysed by succinate-semialdehyde dehydrogenase / glutarate-semialdehyde dehydrogenase: C7J90_04405.
  3,4-Dihydroxyphenylethyleneglycol <=> 3,4-Dihydroxymandelaldehyde. 3,4-Dihydroxyphenylethyleneglycol + NAD+ <=> 3,4-Dihydroxymandelaldehyde + NADH + H+ (R04880, EC 1.1.1.1). Catalysed by acetaldehyde dehydrogenase / alcohol dehydrogenase: C7J90_03455.
